Organism: Beta vulgaris
Source: MapMan bin assignment (PLAZA 5.0)

Genes assigned to this bin (1):
- EL10Ac9g21459

MapMan bin: Protein biosynthesis > translation elongation > eEF2 mRNA-translocation factor activity > regulatory eEF2 diphthamide-modification > diphthamide synthetase (DPH6)
Identifier: 17.5.2.2.6
Parent bin: Protein biosynthesis > translation elongation > eEF2 mRNA-translocation factor activity > regulatory eEF2 diphthamide-modification
